Organism: Amycolatopsis sulphurea. Proteins placed by automatic annotation (unreviewed entries).

Member: coproporphyrinogen III oxidase (coproporphyrin-forming) (EC 1.3.3.15). Genes: ATK36_0069 (A0A2A9G180)
  coproporphyrinogen III + 3 O2 = coproporphyrin III + 3 H2O2 [RHEA:43436]
Member: coproporphyrin ferrochelatase (EC 4.99.1.9). Genes: cpfC (ATK36_0989, A0A2A9G111)
  Fe-coproporphyrin III + 2 H(+) = coproporphyrin III + Fe(2+) [RHEA:49572]

Pathway: protoheme biosynthesis (porphyrin-containing compound metabolism) in Amycolatopsis sulphurea.
